Organism: Lonicera japonica
Source: MapMan bin assignment (PLAZA 5.0)

Genes assigned to this bin (4):
Lj3C975T6, Lj1C929T9, Lj2C103T9, Lj8C93T4

MapMan bin: RNA processing > pre-mRNA splicing > spliceosome-associated non-snRNP factor activities > splicing factor (RSZ32/33)
Identifier: 16.2.6.5
Parent bin: RNA processing > pre-mRNA splicing > spliceosome-associated non-snRNP factor activities
